MapMan bin: Photosynthesis > photophosphorylation > cytochrome b6/f complex > component PetM/VII
Species: Spirodela polyrhiza
Database: MapMan bin assignment (MapMan store resource 545)
Identifier: 1.1.2.7
Parent bin: Photosynthesis > photophosphorylation > cytochrome b6/f complex

Genes assigned to this bin (2):
- spipo2g0118900
- spipo3g0112500
